Photosynthesis > photophosphorylation > chlororespiration > NADH dehydrogenase-like (NDH) complex > assembly and maintenance > Cpn60 chaperonin heterodimer
Panicum hallii, MapMan bin assignment (PLAZA 5.0)

Identifier: 1.1.8.1.6.2
Parent bin: Photosynthesis > photophosphorylation > chlororespiration > NADH dehydrogenase-like (NDH) complex > assembly and maintenance
Child terms with annotated genes: Photosynthesis > photophosphorylation > chlororespiration > NADH dehydrogenase-like (NDH) complex > assembly and maintenance > Cpn60 chaperonin heterodimer > subunit alpha (3); Photosynthesis > photophosphorylation > chlororespiration > NADH dehydrogenase-like (NDH) complex > assembly and maintenance > Cpn60 chaperonin heterodimer > subunit beta (3)

Photosynthesis > photophosphorylation > chlororespiration > NADH dehydrogenase-like (NDH) complex > assembly and maintenance > Cpn60 chaperonin heterodimer > subunit alpha (3):
- Pahal.9G002600
- Pahal.3G345200
- Pahal.2G125000

Photosynthesis > photophosphorylation > chlororespiration > NADH dehydrogenase-like (NDH) complex > assembly and maintenance > Cpn60 chaperonin heterodimer > subunit beta (3):
Pahal.1G002500 Pahal.5G382200 Pahal.4G349800
